Ascorbate and aldarate metabolism - Eriocheir sinensis (Chinese mitten crab)
KEGG pathway esn00053
Organism: Eriocheir sinensis (Chinese mitten crab) (Eukaryotes > Animals > other Arthropods > Crustaceans)
Derived from the reference map by orthology, which does not show that the pathway is active here.
Class: Metabolism > Carbohydrate metabolism

Reactions
UDP-glucuronate <=> beta-D-Glucuronoside. UDP-glucuronate + ROH <=> UDP + beta-D-Glucuronoside (R01383, EC 2.4.1.17). Catalysed by glucuronosyltransferase: 126984013, 126984892, 126984893, 126990508, 126997181, 127004982, 127005402.
beta-D-Glucuronoside => D-Glucuronate. H2O + beta-D-Glucuronoside <=> D-Glucuronate + Alcohol (R01478, EC 3.2.1.31). Catalysed by beta-glucuronidase: 126985750.
L-Gulonate <=> L-Gulono-1,4-lactone. L-Gulono-1,4-lactone + H2O <=> L-Gulonate (R02933, EC 3.1.1.17). Catalysed by gluconolactonase: 126987125.
myo-Inositol => D-Glucuronate. myo-Inositol + Oxygen <=> D-Glucuronate + H2O (R01184, EC 1.13.99.1). Catalysed by inositol oxygenase: 126987820, 126992583.
UDP-glucuronate => D-Glucuronate. UDP-glucuronate + H2O <=> UDP + D-Glucuronate (R08615, EC 2.4.1.17). Catalysed by glucuronosyltransferase: 126984013, 126984892, 126984893, 126990508, 126997181, 127004982, 127005402.
D-Glucuronolactone <=> D-Glucarate. D-Glucuronolactone + NAD+ + 2 H2O <=> D-Glucarate + NADH + H+ (R02957, EC 1.2.1.3). Catalysed by aldehyde dehydrogenase (NAD+): 126987128, 126998479, Aldh (127005612); aldehyde dehydrogenase family 9 member A1: 126985858; aldehyde dehydrogenase family 7 member A1: Aldh7A1 (126981040).
2,5-Dioxopentanoate <=> 2-Oxoglutarate. 2,5-Dioxopentanoate + NADP+ + H2O <=> 2-Oxoglutarate + NADPH + H+ (R00264, EC 1.2.1.3). Catalysed by aldehyde dehydrogenase (NAD+): 126987128, 126998479, Aldh.
